# RNA polymerase - Thiolapillus brandeum
KEGG pathway tbn03020
Organism: Thiolapillus brandeum (Prokaryotes > Bacteria > other Gammaproteobacteria > Thiolapillus)
Derived from the reference map by orthology, which does not show that the pathway is active here.
Class: Genetic Information Processing > Transcription

[Genes]
rpoB (TBH_C0293): DNA-directed RNA polymerase beta subunit [K03043; EC 2.7.7.6]
rpoC (TBH_C0294): DNA-directed RNA polymerase beta' subunit [K03046; EC 2.7.7.6]
rpoA (TBH_C0325): DNA-directed RNA polymerase alpha subunit [K03040; EC 2.7.7.6]
TBH_C2037: DNA-directed RNA polymerase omega subunit [K03060; EC 2.7.7.6]
